Protein neddylation in Grosmannia clavigera kw1407

Class: Protein modification. Proteins placed by automatic annotation (unreviewed entries).

Other members. Genes: CMQ_426 (F0XE50), CMQ_2979 (F0XI21)
